Organism: Hipposideros armiger. Proteins placed by automatic annotation (unreviewed entries).

Sub-pathway: L-cysteine from L-homocysteine and L-serine
Step 2 of 2: cystathionine gamma-lyase (EC 4.4.1.1); homocysteine desulfhydrase (EC 4.4.1.2). Genes: CTH (A0A8B7Q4E1)
  L,L-cystathionine + H2O = 2-oxobutanoate + L-cysteine + NH4(+) [RHEA:14005]
  L-cysteine + H2O = hydrogen sulfide + pyruvate + NH4(+) + H(+) [RHEA:24931]
  L-homocysteine + H2O = 2-oxobutanoate + hydrogen sulfide + NH4(+) + H(+) [RHEA:14501]
  L-homoserine = 2-oxobutanoate + NH4(+) [RHEA:24923]
  L-selenocystathionine + H2O = L-selenocysteine + 2-oxobutanoate + NH4(+) [RHEA:31151]

Pathway: L-cysteine biosynthesis (amino-acid biosynthesis) in Hipposideros armiger.
